Organism: Oropetium thomaeum
Source: MapMan bin assignment (PLAZA 5.0)

Scaffold nucleoporin (1):
Ot_Chr1_g14338

Scaffold nucleoporin (1):
Ot_Chr4_g07492

Scaffold nucleoporin (1):
Ot_Chr4_g00565

Scaffold nucleoporin (1):
Ot_Chr4_g00228

Scaffold nucleoporin (1):
Ot_Chr3_g12474

Scaffold nucleoporin (1):
Ot_Chr9_g13852

Scaffold nucleoporin (1):
Ot_Chr3_g19504

Scaffold nucleoporin (1):
Ot_Chr2_g11037

Scaffold nucleoporin (2):
Ot_Chr3_g11838, Ot_Chr9_g23245

MapMan bin: Protein translocation > nucleus > nucleocytoplasmic transport > nuclear pore complex (NPC) > outer ring
Identifier: 23.5.1.1.1
Parent bin: Protein translocation > nucleus > nucleocytoplasmic transport > nuclear pore complex (NPC)
Child terms with annotated genes: Protein translocation > nucleus > nucleocytoplasmic transport > nuclear pore complex (NPC) > outer ring > scaffold nucleoporin (NUP160) (1); Protein translocation > nucleus > nucleocytoplasmic transport > nuclear pore complex (NPC) > outer ring > scaffold nucleoporin (ELYS) (1); Protein translocation > nucleus > nucleocytoplasmic transport > nuclear pore complex (NPC) > outer ring > scaffold nucleoporin (NUP133) (1); Protein translocation > nucleus > nucleocytoplasmic transport > nuclear pore complex (NPC) > outer ring > scaffold nucleoporin (NUP96/MOS3) (1); Protein translocation > nucleus > nucleocytoplasmic transport > nuclear pore complex (NPC) > outer ring > scaffold nucleoporin (NUP75/85) (1); Protein translocation > nucleus > nucleocytoplasmic transport > nuclear pore complex (NPC) > outer ring > scaffold nucleoporin (NUP43) (1); Protein translocation > nucleus > nucleocytoplasmic transport > nuclear pore complex (NPC) > outer ring > scaffold nucleoporin (SEH1) (1); Protein translocation > nucleus > nucleocytoplasmic transport > nuclear pore complex (NPC) > outer ring > scaffold nucleoporin (ALADIN) (1); Protein translocation > nucleus > nucleocytoplasmic transport > nuclear pore complex (NPC) > outer ring > scaffold nucleoporin (RAE1) (2)
